MapMan bin: Chromatin organisation > nucleosome remodeling > SWR1 chromatin remodeling complex > component SWC2
Species: Carica papaya
Database: MapMan bin assignment (PLAZA 5.0)
Identifier: 12.4.4.2
Parent bin: Chromatin organisation > nucleosome remodeling > SWR1 chromatin remodeling complex

Genes assigned to this bin (1):
- Cpa.g.sc140.53
